L-phenylalanine degradation in Vibrio celticus

Class: Amino-acid degradation. Proteins placed by automatic annotation (unreviewed entries).

Sub-pathway: acetoacetate and fumarate from L-phenylalanine
Step 1 of 6: phenylalanine 4-monooxygenase (EC 1.14.16.1). Genes: phhA (VCE7224_01485, A0A1C3JC87)
  (6R)-L-erythro-5,6,7,8-tetrahydrobiopterin + L-phenylalanine + O2 = (4aS,6R)-4a-hydroxy-L-erythro-5,6,7,8-tetrahydrobiopterin + L-tyrosine [RHEA:20273]
